Bacterial chemotaxis - Actinosynnema mirum
KEGG pathway ami02030
Organism: Actinosynnema mirum (Prokaryotes > Bacteria > Actinomycetota > Actinosynnema)
Projected from a reference pathway through KEGG orthologs, so not all of it need apply to this organism.
Class: Cellular Processes > Cell motility

Interactions and regulation (reference wiring, genes placed by orthology)
- Key: -> activation, -| inhibition, => induced expression, =| repressed expression, --- binding, -+- dissociation, ..> indirect effect, -/- lost interaction, ... state change.
- Amir_2325 [cheA] -> Amir_2321 [cheB] (phosphorylation)
- the complex of Amir_2333 [fliN] + Amir_2334 [fliM] + Amir_2346 [fliG] ..> the complex of Amir_2337 [motA] + Amir_2336 [motB]
- D-Ribose -> Amir_6094 [rbsB]

Genes
- Amir_2320: chemotaxis protein methyltransferase CheR [K00575; EC 2.1.1.80]
- Amir_2346: flagellar motor switch protein FliG [K02410]
- Amir_2334: flagellar motor switch protein FliM [K02416]
- Amir_2333: flagellar motor switch protein FliN [K02417]
- Amir_2337: MotA/TolQ/ExbB proton channel [K02556]
- Amir_2336: OmpA/MotB domain protein [K02557]
- Amir_2325: two-component system, chemotaxis family, sensor kinase CheA [K03407; EC 2.7.13.3]
- Amir_2324: purine-binding chemotaxis protein CheW [K03408]
- Amir_2318: chemotaxis protein CheX [K03409]
- Amir_2321: two-component system, chemotaxis family, protein-glutamate methylesterase/glutaminase [K03412; EC 3.1.1.61, 3.5.1.44]
- Amir_6094: periplasmic binding protein/LacI transcriptional regulator [K10439]
